Pathway: Quorum sensing - Mycoplasmopsis caviae
KEGG pathway mcav02024
Organism: Mycoplasmopsis caviae (Prokaryotes > Bacteria > Mycoplasmatota > Mycoplasmopsis)
Projected from a reference pathway through KEGG orthologs, so not all of it need apply to this organism.
Only part of this genome's gene assignments is listed here.
Class: Cellular Processes > Cellular community - prokaryotes

Genes:
  secA (NPA07_04180): preprotein translocase subunit SecA [K03070; EC 7.4.2.8]
  secE (NPA07_00670): preprotein translocase subunit SecE [K03073]
  secG (NPA07_00580): preprotein translocase subunit SecG [K03075]
  secY (NPA07_01860): preprotein translocase subunit SecY [K03076]
  ffh (NPA07_04370): signal recognition particle subunit SRP54 [K03106; EC 3.6.5.4]
  ftsY (NPA07_05170): fused signal recognition particle receptor [K03110]
